Valine, leucine and isoleucine biosynthesis in unclassified Ruminococcaceae (metagenomic species pangenome msp_1267)
Subsystem of Gut microbiome atlas model msp_1267, a genome-scale metabolic model of unclassified Ruminococcaceae (metagenomic species pangenome msp_1267). It holds 12 reactions.
The model file names no subsystems; reactions are grouped by the subsystem or pathway that their identifiers have in BiGG, VMH, KEGG or MetaCyc, so a group may be only a fragment of its pathway.

reaction | equation | compartment | EC | gene rule | PMID
rxn00735 | NADH + CO2 + 2-Oxobutyrate ⇌ NAD + D-erythro-3-Methylmalate | cytosol | 1.1.1.85 | - | -
rxn02751 | H2O + Citraconate ⇌ D-erythro-3-Methylmalate | cytosol | - | - | -
3-Carboxy-3-hydroxy-4-methylpentanoate 3-methyl-2-oxobutanoate-lyase | H2O + Acetyl-CoA + 3-Methyl-2-oxobutanoate → CoA + H+ + 2-Isopropylmalate | cytosol | 2.3.3.13, 4.1.3.12 | - | -
2-Isopropylmalate hydro-lyase | 2-Isopropylmalate ⇌ H2O + 2-Isopropylmaleate | cytosol | 4.2.1.33 | - | -
3-Isopropylmalate hydro-lyase | 3-Isopropylmalate ⇌ H2O + 2-Isopropylmaleate | cytosol | 4.2.1.33 | - | -
(R)-2-Methylmalate hydro-lyase | D-Citramalate ⇌ H2O + Citraconate | cytosol | 4.2.1.35 | - | -
3-Isopropylmalate:NAD+ oxidoreductase | NAD + 3-Isopropylmalate ⇌ NADH + H+ + 2-isopropyl-3-oxosuccinate | cytosol | 1.1.1.85 | - | -
(R)-2,3-Dihydroxy-3-methylbutanoate:NADP+ oxidoreductase | NADPH + H+ + 2-Oxo-3-hydroxyisovalerate → NADP + 2,3-Dihydroxy-isovalerate | cytosol | 1.1.1.86 | - | -
2-aceto-2-hydroxybutanoate synthase | Pyruvate + H+ + 2-Oxobutyrate → CO2 + 2-Aceto-2-hydroxybutanoate | cytosol | 4.1.3.18 | - | -
(S)-2-Aceto-2-hydroxybutanoate:NADP+ oxidoreductase (isomerizing) | 2-Aceto-2-hydroxybutanoate ⇌ (R)-3-Hydroxy-3-methyl-2-oxopentanoate | cytosol | 1.1.1.86, 5.4.99.3 | - | -
(R)-2,3-Dihydroxy-3-methylpentanoate:NADP+ oxidoreductase | NADPH + H+ + (R)-3-Hydroxy-3-methyl-2-oxopentanoate → NADP + 2,3-Dihydroxy-3-methylvalerate | cytosol | 1.1.1.86 | - | -
(R)-2,3-Dihydroxy-3-methylpentanoate hydro-lyase | 2,3-Dihydroxy-3-methylvalerate → H2O + 3MOP | cytosol | 4.2.1.9 | - | -